Organism: Noviherbaspirillum sedimenti. Proteins placed by automatic annotation (unreviewed entries).

Sub-pathway: 3-deoxy-D-manno-octulosonate from D-ribulose 5-phosphate
Step 2 of 3: 3-deoxy-8-phosphooctulonate synthase (EC 2.5.1.55). Genes: kdsA (D3878_00410, A0A3A3FZZ4)
  D-arabinose 5-phosphate + phosphoenolpyruvate + H2O = 3-deoxy-alpha-D-manno-2-octulosonate-8-phosphate + phosphate [RHEA:14053]

Pathway: 3-deoxy-D-manno-octulosonate biosynthesis (carbohydrate biosynthesis) in Noviherbaspirillum sedimenti.
